Glycosylphosphatidylinositol-anchor biosynthesis in Kutzneria kofuensis

Class: Glycolipid biosynthesis. Proteins placed by automatic annotation (unreviewed entries).

Other members. Genes: BJ998_006196 (A0A7W9KM44), BJ998_003583 (A0A7W9NGD0)
